A KEGG organism pathway
Organism: Trichothermofontia sichuanensis (Prokaryotes > Bacteria > Cyanobacteriota > Trichothermofontia)
Derived from the reference map by orthology, which does not show that the pathway is active here.

[Reactions]
  UDP-N-acetyl-alpha-D-glucosamine => UDP-3-O-(3-hydroxytetradecanoyl)-N-acetylglucosamine. (3R)-3-Hydroxytetradecanoyl-[acyl-carrier protein] + UDP-N-acetyl-alpha-D-glucosamine <=> Acyl-carrier protein + UDP-3-O-(3-hydroxytetradecanoyl)-N-acetylglucosamine (R04567, EC 2.3.1.129). Catalysed by UDP-N-acetylglucosamine acyltransferase: lpxA (OOK60_08770), lpxA (OOK60_15325).
  UDP-3-O-(3-hydroxytetradecanoyl)-N-acetylglucosamine => UDP-3-O-(3-hydroxytetradecanoyl)-D-glucosamine. UDP-3-O-(3-hydroxytetradecanoyl)-N-acetylglucosamine + H2O <=> UDP-3-O-(3-hydroxytetradecanoyl)-D-glucosamine + Acetate (R04587, EC 3.5.1.108). Catalysed by UDP-3-O-[3-hydroxymyristoyl] N-acetylglucosamine deacetylase: lpxC (OOK60_08760).
  UDP-3-O-(3-hydroxytetradecanoyl)-D-glucosamine => UDP-2,3-bis(3-hydroxytetradecanoyl)glucosamine. UDP-3-O-(3-hydroxytetradecanoyl)-D-glucosamine + (3R)-3-Hydroxytetradecanoyl-[acyl-carrier protein] <=> UDP-2,3-bis(3-hydroxytetradecanoyl)glucosamine + Acyl-carrier protein (R04550, EC 2.3.1.191). Catalysed by UDP-3-O-[3-hydroxymyristoyl] glucosamine N-acyltransferase: lpxD (OOK60_18440).
  UDP-2,3-bis(3-hydroxytetradecanoyl)glucosamine + Lipid X => Lipid A disaccharide. UDP-2,3-bis(3-hydroxytetradecanoyl)glucosamine + Lipid X <=> UDP + Lipid A disaccharide (R04606, EC 2.4.1.182). Catalysed by lipid-A-disaccharide synthase: lpxB (OOK60_01800).
  D-glycero-beta-D-manno-Heptose 7-phosphate => D-glycero-beta-D-manno-Heptose 1,7-bisphosphate. ATP + D-glycero-beta-D-manno-Heptose 7-phosphate <=> ADP + D-glycero-beta-D-manno-Heptose 1,7-bisphosphate (R05646, EC 2.7.1.167). Catalysed by D-glycero-beta-D-manno-heptose-7-phosphate kinase: OOK60_08940.
  D-glycero-beta-D-manno-Heptose 1-phosphate => ADP-D-glycero-beta-D-manno-heptose. ATP + D-glycero-beta-D-manno-Heptose 1-phosphate <=> Diphosphate + ADP-D-glycero-beta-D-manno-heptose (R05644, EC 2.7.7.70). Catalysed by D-glycero-beta-D-manno-heptose 1-phosphate adenylyltransferase: OOK60_16980.

Name of this pathway: Lipopolysaccharide biosynthesis - Trichothermofontia sichuanensis
KEGG pathway tsz00540
Class: Metabolism > Glycan biosynthesis and metabolism
